# ABC transporters - Pseudalkalibacillus nanhaiensis
KEGG pathway pnh02010
Organism: Pseudalkalibacillus nanhaiensis (Prokaryotes > Bacteria > Bacilli > Pseudalkalibacillus)
The steps and any description are KEGG's general ones. This genome's genes are matched to them by orthology.
Only part of this genome's gene assignments is listed here.
Class: Environmental Information Processing > Membrane transport

The ATP-binding cassette (ABC) transporters form one of the largest known protein families, and are widespread in bacteria, archaea, and eukaryotes. They couple ATP hydrolysis to active transport of a wide variety of substrates such as ions, sugars, lipids, sterols, peptides, proteins, and drugs. The structure of a prokaryotic ABC transporter usually consists of three components; typically two integral membrane proteins each having six transmembrane segments, two peripheral proteins that bind and hydrolyze ATP, and a periplasmic (or lipoprotein) substrate-binding protein. Many of the genes for the three components form operons as in fact observed in many bacterial and archaeal genomes. On the other hand, in a typical eukaryotic ABC transporter, the membrane spanning protein and the ATP-binding protein are fused, forming a multi-domain protein with the membrane-spanning domain (MSD) and the nucleotide-binding domain (NBD).

## Interactions and regulation (reference wiring, genes placed by orthology)
* Key: -> activation, -| inhibition, => induced expression, =| repressed expression, --- binding, -+- dissociation, ..> indirect effect, -/- lost interaction, ... state change.
* Orthophosphate is linked to the complex of pstA + V1497_12260 [pstS] (relation type not given)
* L-Glutamine is linked to V1497_06890 [glnQ] (relation type not given)
* Orthophosphoric monoester is linked to the complex of phnC + phnE + phnD/V1497_03960 [phnD] (relation type not given)
* Teichoic acid is linked to the complex of tagH + V1497_16790 [tagG] (relation type not given)
* Fe3+ is linked to V1497_09985 [afuC] (relation type not given)
* Molybdate is linked to the complex of modB + modA (relation type not given)
* L-Cystine is linked to the complex of V1497_03365 [tcyB] + V1497_03370 [tcyA] (relation type not given)
* Maltose/Maltodextrin is linked to V1497_03375 [msmX]/V1497_05960 [msmX] (relation type not given)
* Betaine/Choline/L-Proline is linked to the complex of V1497_03655 [opuA] + V1497_03660 [opuBD] + V1497_03665 [opuC] (relation type not given)
* Galactose oligosaccharide/Cyclomaltodextrin/Maltodextrin is linked to the complex of V1497_03375 [msmX]/V1497_05960 [msmX] + V1497_06710 [ganQ] + V1497_06705 [ganP] + V1497_06700 [cycB] (relation type not given)
* Melibiose/Raffinose/Isomaltotriose is linked to the complex of V1497_03375 [msmX]/V1497_05960 [msmX] + V1497_15805 [msmG] + V1497_15810 [msmF] + V1497_15815 [msmE] (relation type not given)
* Mannitol/D-Sorbitol is linked to V1497_03375 [msmX]/V1497_05960 [msmX] (relation type not given)
* D-Methionine is linked to the complex of V1497_15425 [metN] + V1497_15420 [metI] + V1497_15415 [metQ] (relation type not given)
* Sucrose/Maltose/alpha,alpha-Trehalose is linked to V1497_03375 [msmX]/V1497_05960 [msmX] (relation type not given)
* Oligopeptide is linked to the complex of V1497_06980 [oppF] + V1497_06975 [oppD] + V1497_06970 [oppC] + V1497_02740 [oppB]/V1497_06965 [oppB] + V1497_06960 [oppA] (relation type not given)
* Dipeptide/Heme/5-Aminolevulinate is linked to V1497_02930 [dppA] (relation type not given)
* alpha,alpha-Trehalose/Maltose is linked to the complex of V1497_03775 [thuG] + V1497_03770 [thuF] + V1497_03765 [thuE] (relation type not given)
* Cellobiose is linked to the complex of V1497_03375 [msmX]/V1497_05960 [msmX] + V1497_01565 [cebG] + V1497_01560 [cebF] + V1497_01555 [cebE] (relation type not given)
* alpha-1,5-L-Arabinobiose/alpha-1,5-L-Arabinotriose/alpha-1,5-L-Arabinotetraose is linked to V1497_03375 [msmX]/V1497_05960 [msmX] (relation type not given)
* Chitobiose is linked to V1497_03375 [msmX]/V1497_05960 [msmX] (relation type not given)
* Manganese is linked to the complex of V1497_02640 [mntA] + V1497_02635 [mntB] + V1497_02630 [mntC] (relation type not given)
* D-Glucose/D-Mannose is linked to V1497_03375 [msmX]/V1497_05960 [msmX] (relation type not given)
* Adenosine/Inosine/Uridine is linked to the complex of V1497_08590 [bmpA] + V1497_08605 [nupC] + V1497_08595 [nupA] + V1497_08600 [nupB] (relation type not given)
* Zinc cation is linked to the complex of V1497_12375 [znuC] + V1497_12370 [znuB] + V1497_11585 [znuA] (relation type not given)
* Biotin is linked to V1497_05325 [bioY]/V1497_06115 [bioY] (relation type not given)
* Biotin is linked to the complex of V1497_00925 [ecfT]/V1497_02480 [ecfT] + V1497_00915 [ecfA1] + V1497_05325 [bioY]/V1497_06115 [bioY] + V1497_00920 [ecfA2] (relation type not given)
* sn-Glycerol 3-phosphate is linked to V1497_05965 [ugpB] (relation type not given)

## Genes
* V1497_09985: ABC transporter ATP-binding protein [K02010; EC 7.2.2.7]
* modB (V1497_04510): (GenBank) molybdate ABC transporter permease subunit [K02018]
* modA (V1497_04515): (GenBank) molybdate ABC transporter substrate-binding protein [K02020]
* pstA (V1497_12250): (GenBank) phosphate ABC transporter permease PstA [K02038]
* V1497_12260: PstS family phosphate ABC transporter substrate-binding protein [K02040]
* phnC (V1497_03955): (GenBank) phosphonate ABC transporter ATP-binding protein [K02041; EC 7.3.2.2]
* phnC (V1497_08975): (GenBank) phosphonate ABC transporter ATP-binding protein [K02041; EC 7.3.2.2]
* phnE (V1497_03945): (GenBank) phosphonate ABC transporter, permease protein PhnE [K02042]
* phnE (V1497_03950): (GenBank) phosphonate ABC transporter, permease protein PhnE [K02042]
* phnE (V1497_08970): (GenBank) phosphonate ABC transporter, permease protein PhnE [K02042]
* V1497_03960: phosphate/phosphite/phosphonate ABC transporter substrate-binding protein [K02044]
* phnD (V1497_08965): (GenBank) phosphate/phosphite/phosphonate ABC transporter substrate-binding protein [K02044]
* V1497_15425: methionine ABC transporter ATP-binding protein [K02071]
* V1497_15420: methionine ABC transporter permease [K02072]
* V1497_15415: MetQ/NlpA family ABC transporter substrate-binding protein [K02073]
* V1497_03370: transporter substrate-binding domain-containing protein [K02424]
* V1497_05325: biotin transporter BioY [K03523]
* V1497_06115: biotin transporter BioY [K03523]
* V1497_05965: ABC transporter substrate-binding protein [K05813]
* V1497_03665: glycine betaine ABC transporter substrate-binding protein [K05845]
* V1497_03660: ABC transporter permease [K05846]
* V1497_03655: ABC transporter ATP-binding protein [K05847; EC 7.6.2.9]
* V1497_08590: BMP family protein [K07335]
* V1497_16790: ABC transporter permease [K09692]
* tagH (V1497_16785): (GenBank) teichoic acids export ABC transporter ATP-binding subunit TagH [K09693; EC 7.5.2.4]
* ftsX (V1497_16570): (GenBank) permease-like cell division protein FtsX [K09811]
* ftsE (V1497_16575): (GenBank) cell division ATP-binding protein FtsE [K09812]
* V1497_11585: metal ABC transporter solute-binding protein, Zn/Mn family [K09815]
* V1497_12370: metal ABC transporter permease [K09816]
* V1497_12375: metal ABC transporter ATP-binding protein [K09817; EC 7.2.2.20]
* V1497_03365: amino acid ABC transporter permease [K10009]
* V1497_06890: amino acid ABC transporter ATP-binding protein [K10038; EC 7.4.2.1]
* V1497_03375: ABC transporter ATP-binding protein [K10112; EC 7.5.2.-]
* V1497_05960: ABC transporter ATP-binding protein [K10112; EC 7.5.2.-]
* V1497_15815: ABC transporter substrate-binding protein [K10117]
* V1497_15810: carbohydrate ABC transporter permease [K10118]
* V1497_15805: carbohydrate ABC transporter permease [K10119]
* V1497_03765: ABC transporter substrate-binding protein [K10236]
* V1497_03770: ABC transporter permease subunit [K10237]
* V1497_03775: carbohydrate ABC transporter permease [K10238]
* V1497_01555: ABC transporter substrate-binding protein [K10240]
* V1497_01560: carbohydrate ABC transporter permease [K10241]
* V1497_01565: carbohydrate ABC transporter permease [K10242]
* V1497_06980: ABC transporter ATP-binding protein [K10823]
* V1497_02930: ABC transporter substrate-binding protein [K12368]
* V1497_06960: peptide ABC transporter substrate-binding protein [K15580]
* V1497_02740: ABC transporter permease [K15581]
* V1497_06965: ABC transporter permease [K15581]
* V1497_06970: ABC transporter permease [K15582]
* V1497_06975: ABC transporter ATP-binding protein [K15583]
* V1497_06700: extracellular solute-binding protein [K15770]
* V1497_06705: ABC transporter permease subunit [K15771]
* V1497_06710: sugar ABC transporter permease [K15772]
* V1497_00925: energy-coupling factor transporter transmembrane protein EcfT [K16785]
* V1497_02480: energy-coupling factor transporter transmembrane component T family protein [K16785]
* V1497_00915: energy-coupling factor ABC transporter ATP-binding protein [K16786; EC 7.-.-.-]
* V1497_00920: energy-coupling factor ABC transporter ATP-binding protein [K16787; EC 7.-.-.-]
* V1497_14635: ABC transporter permease [K16918]
* V1497_14640: ABC transporter ATP-binding protein [K16920]
* V1497_11380: ABC transporter ATP-binding protein [K16921]
* V1497_18365: ABC transporter ATP-binding protein [K18887]
* V1497_18360: ABC transporter ATP-binding protein [K18888]
* V1497_03325: ABC transporter ATP-binding protein [K18889]
* V1497_07335: ABC transporter ATP-binding protein [K18889]
* V1497_03330: ABC transporter ATP-binding protein [K18890]
* V1497_07340: ABC transporter ATP-binding protein [K18890]
* V1497_02640: metal ABC transporter ATP-binding protein [K19973; EC 7.2.2.5]
* V1497_02630: metal ABC transporter solute-binding protein, Zn/Mn family [K19975]
* V1497_02635: metal ABC transporter permease [K19976]
* V1497_08600: ABC transporter permease [K23535]
* V1497_08605: ABC transporter permease [K23536]
* V1497_08595: ABC transporter ATP-binding protein [K23537]
